Riboflavin biosynthesis in Exiguobacterium oxidotolerans

Class: Cofactor biosynthesis. Proteins placed by automatic annotation (unreviewed entries).

Sub-pathway: 2-hydroxy-3-oxobutyl phosphate from D-ribulose 5-phosphate
Step 1 of 1: 3,4-dihydroxy-2-butanone-4-phosphate synthase (EC 4.1.99.12); GTP cyclohydrolase II (EC 3.5.4.25). Genes: ribBA (EXIGUO9Y_250053, A0A653I8L3)
  D-ribulose 5-phosphate = (2S)-2-hydroxy-3-oxobutyl phosphate + formate + H(+) [RHEA:18457]
  GTP + 4 H2O = 2,5-diamino-6-hydroxy-4-(5-phosphoribosylamino)-pyrimidine + formate + 2 phosphate + 3 H(+) [RHEA:23704]

Sub-pathway: 5-amino-6-(D-ribitylamino)uracil from GTP
Step 2 of 4: diaminohydroxyphosphoribosylaminopyrimidine deaminase (EC 3.5.4.26); 5-amino-6-(5-phosphoribosylamino)uracil reductase (EC 1.1.1.193). Genes: ribDG (EXIGUO9Y_250051, A0A653I9G6)
  2,5-diamino-6-hydroxy-4-(5-phosphoribosylamino)-pyrimidine + H2O + H(+) = 5-amino-6-(5-phospho-D-ribosylamino)uracil + NH4(+) [RHEA:21868]
  5-amino-6-(5-phospho-D-ribitylamino)uracil + NADP(+) = 5-amino-6-(5-phospho-D-ribosylamino)uracil + NADPH + H(+) [RHEA:17845]

Sub-pathway: riboflavin from 2-hydroxy-3-oxobutyl phosphate and 5-amino-6-(D-ribitylamino)uracil
Step 1 of 2: 6,7-dimethyl-8-ribityllumazine synthase (EC 2.5.1.78). Genes: ribH (EXIGUO9Y_250054, A0A653I8M8)
  (2S)-2-hydroxy-3-oxobutyl phosphate + 5-amino-6-(D-ribitylamino)uracil = 6,7-dimethyl-8-(1-D-ribityl)lumazine + phosphate + 2 H2O + H(+) [RHEA:26152]
